A KEGG organism pathway
Organism: Methanolacinia petrolearia (Prokaryotes > Archaea > Methanobacteriota > Methanolacinia)
The steps and any description are KEGG's general ones. This genome's genes are matched to them by orthology.

Reactions
  L-Aspartate => 4-Phospho-L-aspartate. ATP + L-Aspartate <=> ADP + 4-Phospho-L-aspartate (R00480, EC 2.7.2.4). Catalysed by aspartate kinase: Mpet_2650.
  Pyruvate + L-Aspartate 4-semialdehyde => (2S,4S)-4-Hydroxy-2,3,4,5-tetrahydrodipicolinate. L-Aspartate 4-semialdehyde + Pyruvate <=> (2S,4S)-4-Hydroxy-2,3,4,5-tetrahydrodipicolinate + H2O (R10147, EC 4.3.3.7). Catalysed by 4-hydroxy-tetrahydrodipicolinate synthase: Mpet_1287.
  (2S,4S)-4-Hydroxy-2,3,4,5-tetrahydrodipicolinate => 2,3,4,5-Tetrahydrodipicolinate. 2,3,4,5-Tetrahydrodipicolinate + NAD+ + H2O <=> (2S,4S)-4-Hydroxy-2,3,4,5-tetrahydrodipicolinate + NADH + H+ (R04198, EC 1.17.1.8). Catalysed by 4-hydroxy-tetrahydrodipicolinate reductase: Mpet_1288.
  (2S,4S)-4-Hydroxy-2,3,4,5-tetrahydrodipicolinate => 2,3,4,5-Tetrahydrodipicolinate. 2,3,4,5-Tetrahydrodipicolinate + NADP+ + H2O <=> (2S,4S)-4-Hydroxy-2,3,4,5-tetrahydrodipicolinate + NADPH + H+ (R04199, EC 1.17.1.8). Catalysed by 4-hydroxy-tetrahydrodipicolinate reductase: Mpet_1288.

Other genes on the map
  Mpet_1290: aspartate-semialdehyde dehydrogenase [K00133; EC 1.2.1.11]

This pathway is Monobactam biosynthesis - Methanolacinia petrolearia.
KEGG pathway mpi00261
Class: Metabolism > Biosynthesis of other secondary metabolites
